A KEGG organism pathway
Organism: Bradyrhizobium roseum (Prokaryotes > Bacteria > Alphaproteobacteria > Bradyrhizobium)
Genes are placed on KEGG's reference pathway by orthology. The organism may not use every step.
Only part of this genome's gene assignments is listed here.

Reactions:
  D-Ornithine <=> 5-Amino-2-oxopentanoic acid. D-Ornithine + 2-Oxo acid <=> 5-Amino-2-oxopentanoic acid + D-Amino acid (R02459, EC 2.6.1.21). Catalysed by D-alanine transaminase: QUH67_30485.
  D-Arginine <=> 5-Guanidino-2-oxopentanoate. D-Arginine + 2-Oxo acid <=> 5-Guanidino-2-oxopentanoate + D-Amino acid (R02924, EC 2.6.1.21). Catalysed by D-alanine transaminase: QUH67_30485.
  L-Alanine <=> D-Alanine (R00401, EC 5.1.1.1). Catalysed by alanine racemase: alr (QUH67_20215).
  D-Alanine <=> Pyruvate. D-Alanine + 2-Oxoglutarate <=> Pyruvate + D-Glutamate (R01148, EC 2.6.1.21). Catalysed by D-alanine transaminase: QUH67_30485.
  D-Alanine => D-Alanyl-D-alanine. ATP + 2 D-Alanine <=> ADP + Orthophosphate + D-Alanyl-D-alanine (R01150, EC 6.3.2.4). Catalysed by D-alanine-D-alanine ligase: QUH67_05215.
  D-Alanine <=> Pyruvate. D-Amino acid + Pyruvate <=> 2-Oxo acid + D-Alanine (R01344, EC 2.6.1.21). Catalysed by D-alanine transaminase: QUH67_30485.
  D-Glutamine => D-Glutamate. D-Glutamine + H2O <=> D-Glutamate + Ammonia (R01579, EC 3.5.1.2). Catalysed by glutaminase: glsA (QUH67_20780); phosphoribosylformylglycinamidine synthase subunit PurQ / glutaminase: purQ (QUH67_24535).
  D-Glutamate => UDP-N-acetylmuramoyl-L-alanyl-D-glutamate. ATP + UDP-N-acetylmuramoyl-L-alanine + D-Glutamate <=> ADP + Orthophosphate + UDP-N-acetylmuramoyl-L-alanyl-D-glutamate (R02783, EC 6.3.2.9). Catalysed by UDP-N-acetylmuramoylalanine--D-glutamate ligase: murD (QUH67_28300).
  L-Glutamate <=> D-Glutamate (R00260, EC 5.1.1.3). Catalysed by glutamate racemase: murI (QUH67_24390).
  D-Phenylalanine <=> Phenylpyruvate. D-Phenylalanine + 2-Oxoglutarate <=> Phenylpyruvate + D-Glutamate (R01582, EC 2.6.1.21). Catalysed by D-alanine transaminase: QUH67_30485.
  LL-2,6-Diaminoheptanedioate <=> meso-2,6-Diaminoheptanedioate (R02735, EC 5.1.1.7). Catalysed by diaminopimelate epimerase: dapF (QUH67_01830).
  meso-2,6-Diaminoheptanedioate => L-Lysine. meso-2,6-Diaminoheptanedioate <=> L-Lysine + CO2 (R00451, EC 4.1.1.20). Catalysed by diaminopimelate decarboxylase: QUH67_22285, lysA (QUH67_31455).
  D-Lysine => 6-Amino-2-oxohexanoate. D-Lysine + 2-Oxo acid <=> 6-Amino-2-oxohexanoate + D-Amino acid (R02851, EC 2.6.1.21). Catalysed by D-alanine transaminase: QUH67_30485.

Name of this pathway: D-Amino acid metabolism - Bradyrhizobium roseum
KEGG pathway bros00470
Class: Metabolism > Metabolism of other amino acids
